Carbohydrate metabolism > starch metabolism > degradation > phosphorylation > phosphoglucan, water dikinase (PWD)
Setaria viridis, MapMan bin assignment (PLAZA 5.0)

Identifier: 3.2.3.1.2
Parent bin: Carbohydrate metabolism > starch metabolism > degradation > phosphorylation

Genes assigned to this bin (1):
- LOC117845141 (phosphoglucan, water dikinase, chloroplastic)
